Organism: Paenibacillus pini JCM 16418. Proteins placed by automatic annotation (unreviewed entries).

Sub-pathway: (R,R)-butane-2,3-diol from pyruvate
Step 2 of 3: acetolactate decarboxylase (EC 4.1.1.5). Genes: JCM16418_1416 (W7Y8W8)
  (2S)-2-acetolactate + H(+) = (R)-acetoin + CO2 [RHEA:21580]

Pathway: (R,R)-butane-2,3-diol biosynthesis (polyol metabolism) in Paenibacillus pini JCM 16418.
